EMBL GEMs Bacillus fumarioli NBRC 102428: Purine and Pyrimidine Biosynthesis
Organism: Bacillus fumarioli NBRC 102428
18 reactions and 20 genes.
The model file names no subsystems; reactions are grouped by the subsystem or pathway that their identifiers have in BiGG, VMH, KEGG or MetaCyc, so a group may be only a fragment of its pathway.

1. Aspartate carbamoyltransferase (ASPCT), EC 2.1.3.2
   L-Aspartate + Carbamoyl phosphate => N-Carbamoyl-L-aspartate + H+ + Phosphate  (cytosol)
   Genes: WP_066365131.1

2. Dihydroorotase (DHORTS), EC 3.5.2.3
   (S)-Dihydroorotate + H2O <=> N-Carbamoyl-L-aspartate + H+  (cytosol)
   Genes: WP_066365129.1

3. CTP synthase (glutamine) (CTPS2), EC 6.3.4.2
   ATP + L-Glutamine + H2O + UTP => ADP + CTP + L-Glutamate + 2 H+ + Phosphate  (cytosol)
   Genes: WP_066367440.1

4. Dihydoorotic acid dehydrogenase  irreversible (DHORDi), EC 1.3.99.11
   (S)-Dihydroorotate + O2 => Hydrogen peroxide + Orotate  (cytosol)
   Genes: WP_066365121.1 and WP_066365124.1

5. Orotate phosphoribosyltransferase (ORPT), EC 2.4.2.10
   Orotidine 5'-phosphate + Diphosphate <=> Orotate + 5-Phospho-alpha-D-ribose 1-diphosphate  (cytosol)
   Genes: WP_066365116.1

6. Glutamine phosphoribosyldiphosphate amidotransferase (GLUPRT), EC 2.4.2.14
   L-Glutamine + H2O + 5-Phospho-alpha-D-ribose 1-diphosphate => L-Glutamate + Diphosphate + 5-Phospho-beta-D-ribosylamine  (cytosol)
   Genes: WP_066367106.1

7. Phosphoribosylglycinamide synthase (PRAGSr), EC 6.3.4.13
   ATP + Glycine + 5-Phospho-beta-D-ribosylamine <=> ADP + N1-(5-Phospho-D-ribosyl)glycinamide + H+ + Phosphate  (cytosol)
   Genes: WP_066367099.1

8. Phosphoribosylglycinamide formyltransferase (GARFT), EC 2.1.2.2
   10-Formyltetrahydrofolate + N1-(5-Phospho-D-ribosyl)glycinamide <=> N2-Formyl-N1-(5-phospho-D-ribosyl)glycinamide + H+ + 5,6,7,8-Tetrahydrofolate  (cytosol)
   Genes: WP_066367105.1

9. Phosphoribosylaminoimidazolecarboxamide formyltransferase (AICART), EC 2.1.2.3
   10-Formyltetrahydrofolate + 5-Amino-1-(5-Phospho-D-ribosyl)imidazole-4-carboxamide <=> 5-Formamido-1-(5-phospho-D-ribosyl)imidazole-4-carboxamide + 5,6,7,8-Tetrahydrofolate  (cytosol)
   Genes: WP_066367100.1

10. Orotidine-5'-phosphate decarboxylase (OMPDC), EC 4.1.1.23
   H+ + Orotidine 5'-phosphate => CO2 + UMP  (cytosol)
   Genes: WP_066365118.1

11. Phosphoribosylaminoimidazolesuccinocarboxamide synthase (PRASCSi), EC 6.3.2.6
   5-amino-1-(5-phospho-D-ribosyl)imidazole-4-carboxylate + L-Aspartate + ATP => (S)-2-[5-Amino-1-(5-phospho-D-ribosyl)imidazole-4-carboxamido]succinate + ADP + H+ + Phosphate  (cytosol)
   Genes: WP_066367119.1

12. Adenylosuccinate lyase (ADSL2r), EC 4.3.2.2
   (S)-2-[5-Amino-1-(5-phospho-D-ribosyl)imidazole-4-carboxamido]succinate <=> 5-Amino-1-(5-Phospho-D-ribosyl)imidazole-4-carboxamide + Fumarate  (cytosol)
   Genes: WP_066367122.1

13. Adenylsuccinate lyase (ADSL1r), EC 4.3.2.2
   N6-(1,2-Dicarboxyethyl)-AMP <=> AMP + Fumarate  (cytosol)
   Genes: WP_066367122.1

14. Adenylosuccinate synthase (ADSS), EC 6.3.4.4
   L-Aspartate + GTP + IMP => N6-(1,2-Dicarboxyethyl)-AMP + GDP + 2 H+ + Phosphate  (cytosol)
   Genes: WP_066366182.1

15. Guanylate kinase  GMPdATP (GK2), EC 2.7.4.8
   DATP + GMP <=> DADP + GDP  (cytosol)
   Genes: WP_066365105.1

16. GMP reductase (GMPR), EC 1.7.1.7
   GMP + 2 H+ + NADPH => IMP + NADP+ + Ammonium  (cytosol)
   Genes: WP_066371778.1

17. IMP dehydrogenase (IMPD), EC 1.1.1.205
   H2O + IMP + NAD+ => H+ + NADH + Xanthosine 5'-phosphate  (cytosol)
   Genes: WP_066369746.1 or WP_066371639.1 or WP_066371933.1

18. GMP synthase (GMPS2), EC 6.3.5.2
   ATP + L-Glutamine + H2O + Xanthosine 5'-phosphate => AMP + L-Glutamate + GMP + 2 H+ + Diphosphate  (cytosol)
   Genes: WP_066369231.1